Organism: Gluconobacter morbifer G707. Proteins placed by automatic annotation (unreviewed entries).

Sub-pathway: menaquinol from 1,4-dihydroxy-2-naphthoate
Step 2 of 2: demethylmenaquinone methyltransferase (EC 2.1.1.163); 2-methoxy-6-polyprenyl-1,4-benzoquinol methylase (EC 2.1.1.201). Genes: ubiE (GMO_12510, G6XI41)
  a 2-demethylmenaquinol + S-adenosyl-L-methionine = a menaquinol + S-adenosyl-L-homocysteine + H(+) [RHEA:42640]
  a 2-methoxy-6-(all-trans-polyprenyl)benzene-1,4-diol + S-adenosyl-L-methionine = a 5-methoxy-2-methyl-3-(all-trans-polyprenyl)benzene-1,4-diol + S-adenosyl-L-homocysteine + H(+) [RHEA:28286]

Pathway: menaquinone biosynthesis (quinol/quinone metabolism) in Gluconobacter morbifer G707.
